Penicillin and cephalosporin biosynthesis - Fusobacterium ulcerans
KEGG pathway ful00311
Organism: Fusobacterium ulcerans (Prokaryotes > Bacteria > Fusobacteriota > Fusobacterium)
Genes are placed on KEGG's reference pathway by orthology. The organism may not use every step.
Class: Metabolism > Biosynthesis of other secondary metabolites

Reactions:
* Cephalosporin C => Deacetylcephalosporin C. Cephalosporin C + H2O <=> Deacetylcephalosporin C + Acetate (R03062, EC 3.1.1.41). Catalysed by cephalosporin-C deacetylase: C4N20_05240.
* Penicillin => Penicilloic acid. Penicillin + H2O <=> Penicilloic acid (R06363, EC 3.5.2.6). Catalysed by beta-lactamase class A: C4N20_03285.
